# Protein export - Podospora pseudoanserina
KEGG pathway ppsa03060
Organism: Podospora pseudoanserina (Eukaryotes > Fungi > Ascomycetes > Sordariomycetes)
Derived from the reference map by orthology, which does not show that the pathway is active here.
Class: Genetic Information Processing > Folding, sorting and degradation

The protein export is the active transport of proteins from the cytoplasm to the exterior of the cell, or to the periplasmic compartment in Gram-negative bacteria. The sec dependent pathway is the general protein export system that transports newly synthesized proteins into or across the cell membrane. The translocation channel is formed from a conserved trimeric membrane protein complex, called the Sec61/SecY complex. The twin-arginine translocation (Tat) pathway is another protein transport system that transports folded proteins in bacteria, archaea, and chloroplasts. Many Tat systems comprise three functionally different membrane proteins, TatA, TatB, and TatC, but TatA and TatE seem to have overlapping functions, with TatA having by far the more important role.

Genes:
QC764_207800: hypothetical protein [K03217]
SRP54 (QC764_0029270): Signal recognition particle [K03106; EC 3.6.5.4]
SEC61 (QC764_206490): translocon subunit [K10956]
SBH1 (QC764_103880): Arf guanine nucleotide exchange factor sbh1 [K09481]
QC764_210810: hypothetical protein [K07342]
SEC62 (QC764_122710): Translocation protein S62 [K12275]
SEC63 (QC764_710810): secretory subunit [K09540]
KAR2_1 (QC764_104560): ATPase with role in protein import into the ER [K09490; EC 5.6.1.10]
KAR2_2 (QC764_406420): ATPase with role in protein import into the ER [K09490; EC 5.6.1.10]
QC764_505790: hypothetical protein [K03104]
srp72 (QC764_205360): Signal recognition particle subunit SRP72 [K03108]
SRP68 (QC764_602540): signal recognition particle subunit srp68 [K03107]
SEC65 (QC764_603860): signal recognition particle subunit [K03105]
QC764_114860: hypothetical protein [K13431]
QC764_703270: uncharacterized protein [K12272]
GET3 (QC764_210780): Golgi to ER traffic-related protein [K01551; EC 7.3.2.7, 7.3.-.-]
QC764_210470: hypothetical protein [K23387]
QC764_605730: hypothetical protein [K23388]
sgt2 (QC764_303140): Small glutamine-rich tetratricopeptide repeat-containing protein 2 [K16365]
GET1 (QC764_307110): GET complex subunit get1 [K22384]
QC764_308345: hypothetical protein [K22386]
QC764_702570: uncharacterized protein [K27164]
PHO88 (QC764_611790): phosphate transporter (Pho88) [K27165]
QC764_708740: uncharacterized protein [K12946; EC 3.4.-.-]
SEC11C (QC764_703420): Signal peptidase complex catalytic subunit S11C [K13280; EC 3.4.21.89]
SEC11 (QC764_607190): Signal peptidase complex catalytic subunit [K13280; EC 3.4.21.89]
QC764_0035940: hypothetical protein [K09647; EC 3.4.21.-]
QC764_605970: hypothetical protein [K09648; EC 3.4.21.-]
